Methionine Metabolism in Pseudomonas aestusnigri VGXO14
Subsystem of EMBL GEMs Pseudomonas aestusnigri VGXO14, a genome-scale metabolic model of Pseudomonas aestusnigri VGXO14. It holds 12 reactions and 14 genes.
The model file names no subsystems; reactions are grouped by the subsystem or pathway that their identifiers have in BiGG, VMH, KEGG or MetaCyc, so a group may be only a fragment of its pathway.

- S-Adenosyl-L-homocysteine + H2O <=> Adenosine + L-Homocysteine in the cytosol. Adenosylhomocysteinase (EC 3.3.1.1), encoded by WP_088274411.1.
- 5-Methyltetrahydrofolate + L-Homocysteine => H+ + L-Methionine + 5,6,7,8-Tetrahydrofolate in the cytosol. Methionine synthase (EC 2.1.1.13), encoded by WP_088273869.1 or WP_088276521.1.
- ATP + H2O + L-Methionine => S-Adenosyl-L-methionine + Phosphate + Diphosphate in the cytosol. Methionine adenosyltransferase (EC 2.5.1.6), encoded by metK [WP_088274415_1].
- H2O + L-Methionine => 2-Oxobutanoate + Ammonium + Methanethiol in the cytosol. Methionine g lyase (EC 4.4.1.11), encoded by QUD69_RS15775 [WP_088275419_1].
- Hydrogen peroxide + L-Methionine => H2O + L-Methionine Sulfoxide in the cytosol. Methionine oxidation (spontaneous), spontaneous (no gene).
- L-Methionine Sulfoxide + Reduced thioredoxin => H2O + L-Methionine + Oxidized thioredoxin in the cytosol. L-methionine-S-oxide reductase (EC 1.8.4.14), encoded by (WP_088273379.1 and WP_088274590.1) or (WP_088274590.1 and trxA [WP_088276202_1]).
- Hydrogen peroxide + L-Methionine => H2O + L-methionine-R-sulfoxide in the cytosol. Methionine oxidation 2 (spontaneous), spontaneous (no gene).
- L-methionine-R-sulfoxide + Reduced thioredoxin => H2O + L-Methionine + Oxidized thioredoxin in the cytosol. L-methionine-R-sulfoxide reductase (EC 1.8.4.14), encoded by (WP_088273379.1 and WP_088278046.1) or (trxA [WP_088276202_1] and WP_088278046.1).
- 5-Methyltetrahydrofolate + L-Homocysteine => L-Methionine + 5,6,7,8-Tetrahydrofolate in the cytosol. METS (EC 2.1.1.13), encoded by WP_088273869.1.
- S-Adenosyl-L-homocysteine + H2O => Adenine + S-Ribosyl-L-homocysteine in the cytosol. S-adenosylhomocysteine nucleosidase (EC 3.2.2.9), encoded by WP_088276350.1.
- Acetyl-CoA + L-Homoserine <=> Coenzyme A + O Acetyl L homoserine in the cytosol. Homoserine O trans acetylase (EC 2.3.1.31), encoded by WP_088277318.1 or (WP_088276044.1 and metW [WP_088276147_1]).
- Hydrogen sulfide + O Acetyl L homoserine => Acetate + H+ + L-Homocysteine in the cytosol. O acetylhomoserine  thiol  lyase (EC 2.5.1.49), encoded by WP_088277099.1.

Genes: WP_088274411.1, WP_088276350.1, WP_088277099.1, WP_088277318.1, WP_088276044.1, metW, metK, QUD69_RS15775, WP_088273869.1, WP_088276521.1, WP_088273379.1, WP_088274590.1, trxA, WP_088278046.1